A KEGG organism pathway
Organism: Chthonomonas calidirosea (Prokaryotes > Bacteria > Armatimonadota > Chthonomonas)
The steps and any description are KEGG's general ones. This genome's genes are matched to them by orthology.

Reactions:
* Succinate + Quinone => Fumarate + Hydroquinone. Quinone + Succinate <=> Hydroquinone + Fumarate (R02164, EC 1.3.5.1). Catalysed by succinate dehydrogenase flavoprotein subunit: CCALI_00474; succinate dehydrogenase iron-sulfur subunit: CCALI_00475.
* Ubiquinone + NADH + H+ => Ubiquinol + NAD+. Ubiquinone + NADH + H+ + 4 H+ <=> Ubiquinol + NAD+ + 4 H+ (R11945, EC 7.1.1.2). Catalysed by NADH-quinone oxidoreductase subunit A: CCALI_01777; NADH-quinone oxidoreductase subunit B: CCALI_01579; NADH-quinone oxidoreductase subunit C: CCALI_01776; NADH-quinone oxidoreductase subunit D: CCALI_01775; NADH-quinone oxidoreductase subunit F: CCALI_01773; NADH-quinone oxidoreductase subunit H: CCALI_01770; NADH-quinone oxidoreductase subunit I: CCALI_01578; NADH-quinone oxidoreductase subunit J: CCALI_01769; NADH-quinone oxidoreductase subunit K: CCALI_01768; NADH-quinone oxidoreductase subunit L: CCALI_01767; NADH-quinone oxidoreductase subunit M: CCALI_01766; NADH-quinone oxidoreductase subunit N: CCALI_01765; NADH dehydrogenase (ubiquinone) flavoprotein 2: CCALI_01774.

Other genes on the map:
* CCALI_01276: NADH dehydrogenase, FAD-containing subunit [K03885; EC 1.6.5.9]
* CCALI_01278: protoheme IX farnesyltransferase [K02257; EC 2.5.1.141]
* CCALI_00225: caa(3)-type oxidase, subunit IV [K02277; EC 7.1.1.9]
* CCALI_00224: Heme/copper-type cytochrome/quinol oxidase,subunit 3 [K02276; EC 7.1.1.9]
* CCALI_00223: Heme/copper-type cytochrome/quinol oxidases,subunit 1 [K02274; EC 7.1.1.9]
* CCALI_00222: cytochrome c oxidase, subunit II [K02275; EC 7.1.1.9]
* CCALI_01277: Uncharacterized protein required for cytochrome oxidase assembly [K02259; EC 1.17.99.9]
* CCALI_01834: cytochrome bd-I ubiquinol oxidase subunit 1 apoprotein [K00425; EC 7.1.1.7]
* CCALI_01833: cytochrome bd-I ubiquinol oxidase subunit 2 apoprotein [K00426; EC 7.1.1.7]
* CCALI_00518: ATP synthase F1 subcomplex alpha subunit [K02111; EC 7.1.2.2, 7.2.2.1]
* CCALI_00589: ATP synthase F1 subcomplex beta subunit [K02112; EC 7.1.2.2, 7.2.2.1]
* CCALI_00520: ATP synthase F1 subcomplex gamma subunit [K02115]
* CCALI_00517: ATP synthase F1 subcomplex delta subunit [K02113]
* CCALI_00590: ATP synthase F1 subcomplex epsilon subunit [K02114]
* CCALI_00513: ATP synthase F0 subcomplex A subunit [K02108]
* CCALI_00515: ATP synthase F0 subcomplex B subunit [K02109]
* CCALI_00516: ATP synthase F0 subcomplex B subunit [K02109]
* CCALI_00514: ATP synthase, F0 subunit c [K02110]
* CCALI_02921: Inorganic pyrophosphatase/exopolyphosphatase [K15986; EC 3.6.1.1]
* CCALI_00492: polyphosphate kinase 1 [K00937; EC 2.7.4.1]

This pathway is Oxidative phosphorylation - Chthonomonas calidirosea.
KEGG pathway ccz00190
Class: Metabolism > Energy metabolism

Modules complete in this genome:
* Cytochrome c oxidase, prokaryotes (M00155)
* F-type ATPase, prokaryotes and chloroplasts (M00157)
